AMP biosynthesis via salvage pathway in Syncephalis pseudoplumigaleata

Class: Purine metabolism. Proteins placed by automatic annotation (unreviewed entries).

Sub-pathway: AMP from adenine
Step 1 of 1: adenine phosphoribosyltransferase (EC 2.4.2.7). Genes: SYNPS1DRAFT_14595 (A0A4P9Z119)
  AMP + diphosphate = 5-phospho-alpha-D-ribose 1-diphosphate + adenine [RHEA:16609]

Sub-pathway: AMP from adenosine
Step 1 of 1: adenosine kinase (EC 2.7.1.20). Genes: SYNPS1DRAFT_23687 (A0A4P9YYW8), SYNPS1DRAFT_23686 (A0A4V1J189)
  adenosine + ATP = AMP + ADP + H(+) [RHEA:20824]
